Coenzyme F420 biosynthesis in Haloarcula mannanilytica

Class: Cofactor biosynthesis. Proteins placed by automatic annotation (unreviewed entries).

Member: coenzyme F420-1:gamma-L-glutamate ligase (EC 6.3.2.34); coenzyme F420-0:L-glutamate ligase (EC 6.3.2.31). Genes: cofE (Harman_18840, A0A4C2EP77)
  oxidized coenzyme F420-1 + GTP + L-glutamate = oxidized coenzyme F420-2 + GDP + phosphate + H(+) [RHEA:30523]
  oxidized coenzyme F420-0 + GTP + L-glutamate = oxidized coenzyme F420-1 + GDP + phosphate + H(+) [RHEA:30555]
Member: 2-phospho-L-lactate guanylyltransferase (EC 2.7.7.68). Genes: cofC (Harman_11140, A0A4C2ELV1)
  (2S)-2-phospholactate + GTP + H(+) = (2S)-lactyl-2-diphospho-5'-guanosine + diphosphate [RHEA:63424]
Member: 2-phospho-L-lactate transferase (EC 2.7.8.28). Genes: cofD (Harman_08310, A0A4C2EEJ1)
  (2S)-lactyl-2-diphospho-5'-guanosine + 7,8-didemethyl-8-hydroxy-5-deazariboflavin = oxidized coenzyme F420-0 + GMP + H(+) [RHEA:63444]
Other members. Genes: Harman_37810 (A0A4C2END9)
